Organism: Actinosynnema mirum DSM 43827. Proteins placed by automatic annotation (unreviewed entries).

Member: glutathione gamma-glutamate hydrolase (EC 3.4.19.13); gamma-glutamyltransferase (EC 2.3.2.2). Genes: Amir_5232 (C6W8Y1)
  an S-substituted glutathione + H2O = an S-substituted L-cysteinylglycine + L-glutamate [RHEA:59468]
  glutathione + H2O = L-cysteinylglycine + L-glutamate [RHEA:28807]
  an N-terminal (5-L-glutamyl)-[peptide] + an alpha-amino acid = 5-L-glutamyl amino acid + an N-terminal L-alpha-aminoacyl-[peptide] [RHEA:23904]

Pathway: glutathione metabolism (sulfur metabolism) in Actinosynnema mirum DSM 43827.
